Ubiquinone biosynthesis in Methanomassiliicoccaceae archaeon DOK

Genome GCA_009911715.1 (Thermoplasmatota); 4 of 9 orthologous groups present.

- UbiA, 4-hydroxybenzoate polyprenyltransferase (COG0382; EC 2.5.1.39): JS82_02235 (QHK17003.1, 278 aa)
  an all-trans-polyprenyl diphosphate + 4-hydroxybenzoate = a 4-hydroxy-3-(all-trans-polyprenyl)benzoate + diphosphate
- UbiD, 3-polyprenyl-4-hydroxybenzoate decarboxylase catalytic subunit (COG0043; EC 4.1.1.98): JS82_04065 (QHK17322.1, 421 aa)
  a 4-hydroxy-3-(all-trans-polyprenyl)benzoate + H(+) = a 2-(all-trans-polyprenyl)phenol + CO2
- UbiX, 3-polyprenyl-4-hydroxybenzoate decarboxylase partner subunit (COG0163; EC 2.5.1.129): JS82_04915 (QHK17475.1, 183 aa)
  dimethylallyl phosphate + FMNH2 = prenylated FMNH2 + phosphate
- UbiG, 2-polyprenyl-6-hydroxyphenol methylase (COG2227; EC 2.1.1.222): JS82_06205 (QHK17723.1, 230 aa), JS82_06570 (QHK17785.1, 334 aa)
  a 3-(all-trans-polyprenyl)benzene-1,2-diol + S-adenosyl-L-methionine = a 2-methoxy-6-(all-trans-polyprenyl)phenol + S-adenosyl-L-homocysteine + H(+)
Not found in this genome: UbiC (COG3161), UbiH (COG0654), AarF (COG0661), COQ7 (COG2941), COQ4 (COG5031)
